A KEGG organism pathway
Organism: Aspergillus puulaauensis (Eukaryotes > Fungi > Ascomycetes > Eurotiomycetes)
Genes are placed on KEGG's reference pathway by orthology. The organism may not use every step.

## Reaction sequence 1
1. Pyruvate + Thiamin diphosphate => 2-(alpha-Hydroxyethyl)thiamine diphosphate. Pyruvate + Thiamin diphosphate <=> 2-(alpha-Hydroxyethyl)thiamine diphosphate + CO2 (R00014, EC 1.2.4.1). Catalysed by pyruvate dehydrogenase E1 component subunit alpha: APUU_20981A, PDA1 (APUU_41275S); pyruvate dehydrogenase E1 component subunit beta: PDB1 (APUU_50284S).
2. 2-(alpha-Hydroxyethyl)thiamine diphosphate + Enzyme N6-(lipoyl)lysine <=> [Dihydrolipoyllysine-residue acetyltransferase] S-acetyldihydrolipoyllysine + Thiamin diphosphate (R03270, EC 1.2.4.1). Catalysed by pyruvate dehydrogenase E1 component subunit alpha: APUU_20981A, PDA1; pyruvate dehydrogenase E1 component subunit beta: PDB1.
3. [Dihydrolipoyllysine-residue acetyltransferase] S-acetyldihydrolipoyllysine => Acetyl-CoA + Enzyme N6-(dihydrolipoyl)lysine. Acetyl-CoA + Enzyme N6-(dihydrolipoyl)lysine <=> CoA + [Dihydrolipoyllysine-residue acetyltransferase] S-acetyldihydrolipoyllysine (R02569, EC 2.3.1.12). Catalysed by pyruvate dehydrogenase E2 component (dihydrolipoyllysine-residue acetyltransferase): LAT1 (APUU_70238A).
- Alternative to steps 1-3: Pyruvate => Acetyl-CoA. Pyruvate + CoA + NAD+ <=> Acetyl-CoA + CO2 + NADH + H+ (R00209, EC 1.2.1.104). Catalysed by pyruvate dehydrogenase E1 component subunit alpha: APUU_20981A, PDA1; pyruvate dehydrogenase E1 component subunit beta: PDB1; dihydrolipoyl dehydrogenase: LPD1 (APUU_70794S); pyruvate dehydrogenase E2 component (dihydrolipoyllysine-residue acetyltransferase): LAT1.
4. Enzyme N6-(dihydrolipoyl)lysine <=> Enzyme N6-(lipoyl)lysine. Enzyme N6-(dihydrolipoyl)lysine + NAD+ <=> Enzyme N6-(lipoyl)lysine + NADH + H+ (R07618, EC 1.8.1.4). Catalysed by dihydrolipoyl dehydrogenase: LPD1.

## Reaction sequence 2
1. Glycine + Lipoylprotein <=> [Protein]-S8-aminomethyldihydrolipoyllysine + CO2 (R03425, EC 1.4.4.2). Catalysed by glycine cleavage system P protein (glycine dehydrogenase): GCV2 (APUU_80745A).
2. [Protein]-S8-aminomethyldihydrolipoyllysine + Tetrahydrofolate <=> Dihydrolipoylprotein + 5,10-Methylenetetrahydrofolate + Ammonia (R04125, EC 2.1.2.10). Catalysed by glycine cleavage system T protein (aminomethyltransferase): GCV1 (APUU_50542S).
3. Dihydrolipoylprotein <=> Lipoylprotein. Dihydrolipoylprotein + NAD+ <=> Lipoylprotein + NADH + H+ (R03815, EC 1.8.1.4). Catalysed by dihydrolipoyl dehydrogenase: LPD1.
4. From the substrate of step 2: Glycine + Tetrahydrofolate => Ammonia + 5,10-Methylenetetrahydrofolate. Glycine + Tetrahydrofolate + NAD+ <=> 5,10-Methylenetetrahydrofolate + Ammonia + CO2 + NADH + H+ (R01221, EC 1.4.1.27). Catalysed by glycine cleavage system P protein (glycine dehydrogenase): GCV2; dihydrolipoyl dehydrogenase: LPD1; glycine cleavage system T protein (aminomethyltransferase): GCV1; glycine cleavage system H protein: GCV3 (APUU_50697A).

## Reaction sequence 3
1. Octanoyl-[acp] => [Glycine cleavage system H]-N6-octanoyl-L-lysine. Octanoyl-[acp] + Glycine cleavage system H <=> [Glycine cleavage system H]-N6-octanoyl-L-lysine + Acyl-carrier protein (R12428, EC 2.3.1.181). Catalysed by lipoyl(octanoyl) transferase 2: APUU_31112A.
2. [Glycine cleavage system H]-N6-octanoyl-L-lysine => Dihydrolipoylprotein. [Glycine cleavage system H]-N6-octanoyl-L-lysine + [Fe-S] cluster scaffold protein carrying a [4Fe-4S]2+ cluster + 2 S-Adenosyl-L-methionine + 2 Reduced [2Fe-2S] ferredoxin + 8 H+ <=> Dihydrolipoylprotein + [Fe-S] cluster scaffold protein + 2 Hydrogen sulfide + 4 Fe2+ + 2 L-Methionine + 2 5'-Deoxyadenosine + 2 Oxidized [2Fe-2S] ferredoxin (R12424, EC 2.8.1.8). Catalysed by lipoyl synthase: APUU_31124S.

## Further reactions
- [Lipoyl-carrier protein E2]-N6-octanoyl-L-lysine => Enzyme N6-(dihydrolipoyl)lysine. [Lipoyl-carrier protein E2]-N6-octanoyl-L-lysine + [Fe-S] cluster scaffold protein carrying a [4Fe-4S]2+ cluster + 2 S-Adenosyl-L-methionine + 2 Reduced [2Fe-2S] ferredoxin + 8 H+ <=> Enzyme N6-(dihydrolipoyl)lysine + [Fe-S] cluster scaffold protein + 2 Hydrogen sulfide + 4 Fe2+ + 2 L-Methionine + 2 5'-Deoxyadenosine + 2 Oxidized [2Fe-2S] ferredoxin (R12423, EC 2.8.1.8). Catalysed by lipoyl synthase: APUU_31124S.
- Links Enzyme N6-(dihydrolipoyl)lysine + 2-Methylpropanoyl-CoA and [Dihydrolipoyllysine-residue (2-methylpropanoyl)transferase] S-(2-methylpropanoyl)dihydrolipoyllysine. 2-Methylpropanoyl-CoA + Enzyme N6-(dihydrolipoyl)lysine <=> CoA + [Dihydrolipoyllysine-residue (2-methylpropanoyl)transferase] S-(2-methylpropanoyl)dihydrolipoyllysine (R02662, EC 2.3.1.168). Catalysed by 2-oxoisovalerate dehydrogenase E2 component (dihydrolipoyl transacylase): APUU_40123A, APUU_60234A.
- Links Enzyme N6-(dihydrolipoyl)lysine + (S)-2-Methylbutanoyl-CoA and [Dihydrolipoyllysine-residue (2-methylpropanoyl)transferase] S-(2-methylbutanoyl)dihydrolipoyllysine. (S)-2-Methylbutanoyl-CoA + Enzyme N6-(dihydrolipoyl)lysine <=> CoA + [Dihydrolipoyllysine-residue (2-methylpropanoyl)transferase] S-(2-methylbutanoyl)dihydrolipoyllysine (R03174, EC 2.3.1.168). Catalysed by 2-oxoisovalerate dehydrogenase E2 component (dihydrolipoyl transacylase): APUU_40123A, APUU_60234A.
- Links Enzyme N6-(dihydrolipoyl)lysine + 3-Methylbutanoyl-CoA and [Dihydrolipoyllysine-residue (2-methylpropanoyl)transferase] S-(3-methylbutanoyl)dihydrolipoyllysine. 3-Methylbutanoyl-CoA + Enzyme N6-(dihydrolipoyl)lysine <=> CoA + [Dihydrolipoyllysine-residue (2-methylpropanoyl)transferase] S-(3-methylbutanoyl)dihydrolipoyllysine (R04097, EC 2.3.1.168). Catalysed by 2-oxoisovalerate dehydrogenase E2 component (dihydrolipoyl transacylase): APUU_40123A, APUU_60234A.
- 2-Oxoglutarate + Thiamin diphosphate => 3-Carboxy-1-hydroxypropyl-ThPP. 2-Oxoglutarate + Thiamin diphosphate <=> 3-Carboxy-1-hydroxypropyl-ThPP + CO2 (R00621, EC 1.2.4.2). Catalysed by 2-oxoglutarate dehydrogenase E1 component: KGD1_1 (APUU_40649S), KGD1_2 (APUU_40930A).
- 3-Carboxy-1-hydroxypropyl-ThPP + Enzyme N6-(lipoyl)lysine <=> [Dihydrolipoyllysine-residue succinyltransferase] S-succinyldihydrolipoyllysine + Thiamin diphosphate (R03316, EC 1.2.4.2). Catalysed by 2-oxoglutarate dehydrogenase E1 component: KGD1_1, KGD1_2.
- Links Thiamin diphosphate + 3-Methyl-2-oxobutanoic acid and 2-Methyl-1-hydroxypropyl-ThPP. 3-Methyl-2-oxobutanoic acid + Thiamin diphosphate <=> 2-Methyl-1-hydroxypropyl-ThPP + CO2 (R07599, EC 1.2.4.4). Catalysed by 2-oxoisovalerate dehydrogenase E1 component subunit alpha: APUU_21387A, APUU_40124S; 2-oxoisovalerate dehydrogenase E1 component subunit beta: APUU_40125A, APUU_61006S.
- Links 2-Methyl-1-hydroxypropyl-ThPP + Enzyme N6-(lipoyl)lysine and Thiamin diphosphate + [Dihydrolipoyllysine-residue (2-methylpropanoyl)transferase] S-(2-methylpropanoyl)dihydrolipoyllysine. 2-Methyl-1-hydroxypropyl-ThPP + Enzyme N6-(lipoyl)lysine <=> [Dihydrolipoyllysine-residue (2-methylpropanoyl)transferase] S-(2-methylpropanoyl)dihydrolipoyllysine + Thiamin diphosphate (R07600, EC 1.2.4.4). Catalysed by 2-oxoisovalerate dehydrogenase E1 component subunit alpha: APUU_21387A, APUU_40124S; 2-oxoisovalerate dehydrogenase E1 component subunit beta: APUU_40125A, APUU_61006S.
- Links Thiamin diphosphate + 4-Methyl-2-oxopentanoate and 3-Methyl-1-hydroxybutyl-ThPP. 4-Methyl-2-oxopentanoate + Thiamin diphosphate <=> 3-Methyl-1-hydroxybutyl-ThPP + CO2 (R07601, EC 1.2.4.4). Catalysed by 2-oxoisovalerate dehydrogenase E1 component subunit alpha: APUU_21387A, APUU_40124S; 2-oxoisovalerate dehydrogenase E1 component subunit beta: APUU_40125A, APUU_61006S.
- Links 3-Methyl-1-hydroxybutyl-ThPP + Enzyme N6-(lipoyl)lysine and Thiamin diphosphate + [Dihydrolipoyllysine-residue (2-methylpropanoyl)transferase] S-(3-methylbutanoyl)dihydrolipoyllysine. 3-Methyl-1-hydroxybutyl-ThPP + Enzyme N6-(lipoyl)lysine <=> [Dihydrolipoyllysine-residue (2-methylpropanoyl)transferase] S-(3-methylbutanoyl)dihydrolipoyllysine + Thiamin diphosphate (R07602, EC 1.2.4.4). Catalysed by 2-oxoisovalerate dehydrogenase E1 component subunit alpha: APUU_21387A, APUU_40124S; 2-oxoisovalerate dehydrogenase E1 component subunit beta: APUU_40125A, APUU_61006S.
- Links Thiamin diphosphate + (S)-3-Methyl-2-oxopentanoic acid and 2-Methyl-1-hydroxybutyl-ThPP. (S)-3-Methyl-2-oxopentanoic acid + Thiamin diphosphate <=> 2-Methyl-1-hydroxybutyl-ThPP + CO2 (R07603, EC 1.2.4.4). Catalysed by 2-oxoisovalerate dehydrogenase E1 component subunit alpha: APUU_21387A, APUU_40124S; 2-oxoisovalerate dehydrogenase E1 component subunit beta: APUU_40125A, APUU_61006S.
- Links 2-Methyl-1-hydroxybutyl-ThPP + Enzyme N6-(lipoyl)lysine and Thiamin diphosphate + [Dihydrolipoyllysine-residue (2-methylpropanoyl)transferase] S-(2-methylbutanoyl)dihydrolipoyllysine. 2-Methyl-1-hydroxybutyl-ThPP + Enzyme N6-(lipoyl)lysine <=> [Dihydrolipoyllysine-residue (2-methylpropanoyl)transferase] S-(2-methylbutanoyl)dihydrolipoyllysine + Thiamin diphosphate (R07604, EC 1.2.4.4). Catalysed by 2-oxoisovalerate dehydrogenase E1 component subunit alpha: APUU_21387A, APUU_40124S; 2-oxoisovalerate dehydrogenase E1 component subunit beta: APUU_40125A, APUU_61006S.
- [Dihydrolipoyllysine-residue succinyltransferase] S-glutaryldihydrolipoyllysine => Enzyme N6-(dihydrolipoyl)lysine + Glutaryl-CoA. Glutaryl-CoA + Enzyme N6-(dihydrolipoyl)lysine <=> CoA + [Dihydrolipoyllysine-residue succinyltransferase] S-glutaryldihydrolipoyllysine (R02571, EC 2.3.1.61). Catalysed by 2-oxoglutarate dehydrogenase E2 component (dihydrolipoamide succinyltransferase): KGD2_1 (APUU_31508A), KGD2_2 (APUU_40648S).
- [Dihydrolipoyllysine-residue succinyltransferase] S-succinyldihydrolipoyllysine => Succinyl-CoA + Enzyme N6-(dihydrolipoyl)lysine. Succinyl-CoA + Enzyme N6-(dihydrolipoyl)lysine <=> CoA + [Dihydrolipoyllysine-residue succinyltransferase] S-succinyldihydrolipoyllysine (R02570, EC 2.3.1.61). Catalysed by 2-oxoglutarate dehydrogenase E2 component (dihydrolipoamide succinyltransferase): KGD2_1, KGD2_2.
- (R)-Lipoate => Lipoyl-AMP. ATP + (R)-Lipoate <=> Diphosphate + Lipoyl-AMP (R07770, EC 6.3.1.20). Catalysed by lipoate---protein ligase: AIM22 (APUU_41113S).
- Octanoic acid => [Lipoyl-carrier protein E2]-N6-octanoyl-L-lysine. ATP + Octanoic acid + Lipoyl-carrier protein E2 <=> [Lipoyl-carrier protein E2]-N6-octanoyl-L-lysine + AMP + Diphosphate (R12429, EC 6.3.1.20). Catalysed by lipoate---protein ligase: AIM22.
- (R)-Lipoate => Lipoylprotein. ATP + (R)-Lipoate + Glycine cleavage system H <=> Lipoylprotein + AMP + Diphosphate (R12433, EC 6.3.1.20). Catalysed by lipoate---protein ligase: AIM22.
- Dihydrolipoate => Dihydrolipoyl-AMP. ATP + Dihydrolipoate <=> Dihydrolipoyl-AMP + Diphosphate (R12434). Catalysed by lipoate---protein ligase: AIM22.
- (R)-Lipoate => Enzyme N6-(lipoyl)lysine. ATP + (R)-Lipoate + Lipoyl-carrier protein E2 <=> Enzyme N6-(lipoyl)lysine + AMP + Diphosphate (R12449, EC 6.3.1.20). Catalysed by lipoate---protein ligase: AIM22.

The pathway described above: Lipoic acid metabolism - Aspergillus puulaauensis
KEGG pathway apuu00785
Class: Metabolism > Metabolism of cofactors and vitamins

## Modules complete in this genome
- Glycine cleavage system (M00621)
- Pyruvate oxidation, pyruvate => acetyl-CoA (M00307)
- Lipoic acid biosynthesis, eukaryotes, octanoyl-ACP => dihydrolipoyl-H (M00882)
